Organism: Homo sapiens

Predicted complexes listed under this subunit:
1. DLK2, [this subunit] [hu.MAP3]
2. VSTM1, DLK2, [this subunit] [hu.MAP3]
3. VSTM1, TMBIM1, [this subunit] [hu.MAP3]

Subunit: ZDHHC18